Organism: Oryza sativa ssp. japonica
Source: MapMan bin assignment (PLAZA 5.0)

Genes assigned to this bin (3):
- LOC4324171 (uncharacterized LOC4324171)
- LOC4347020 (uncharacterized LOC4347020)
- Os09g0408000

MapMan bin: Vesicle trafficking > post-Golgi trafficking > clathrin coated vesicle (CCV) machinery > TPLATE cargo co-adaptor complex > component TWD40
Identifier: 22.3.1.7.4
Parent bin: Vesicle trafficking > post-Golgi trafficking > clathrin coated vesicle (CCV) machinery > TPLATE cargo co-adaptor complex
